S-adenosyl-L-methionine biosynthesis in Mesocestoides corti

Class: Amino-acid biosynthesis. Proteins placed by automatic annotation (unreviewed entries).

Sub-pathway: S-adenosyl-L-methionine from L-methionine
Step 1 of 1: methionine adenosyltransferase (EC 2.5.1.6). Genes: MCOS_LOCUS4323 (A0A0R3UBM4)
  L-methionine + ATP + H2O = S-adenosyl-L-methionine + phosphate + diphosphate [RHEA:21080]
